Pathway: Other types of O-glycan biosynthesis - Triticum aestivum (bread wheat)
KEGG pathway taes00514
Organism: Triticum aestivum (bread wheat) (Eukaryotes > Plants > Monocots > Grass family)
Projected from a reference pathway through KEGG orthologs, so not all of it need apply to this organism.
Class: Metabolism > Glycan biosynthesis and metabolism

O-linked glycosylation is the attachment of monosaccharides to the hydroxyl groups of amino acids, mostly serine and threonine, and is found in eukaryotes, archaea and bacteria. O-glycans exhibit diverse types of modifications where the innermost monosaccharide is N-acetylgalactosamine (map00512), mannose in mammals (map00515), and others (this map) including N-acetylglucosamine, fucose, glucose, galactose, mannose in yeast and arabinose in plants.

Reactions:
- GDP-L-fucose + [Protein]-L-serine <=> GDP + G13052 (R09295, EC 2.4.1.221). Catalysed by peptide-O-fucosyltransferase: 123044471.
- UDP-N-acetyl-D-glucosamine + [Protein]-L-serine <=> UDP + G12573 (R09304, EC 2.4.1.255). Catalysed by protein O-GlcNAc transferase: 123045247, 123053079, 123132163, 123136197, 123143698, 123188987.

Other genes on the map:
- 123157279: hydroxyproline O-arabinosyltransferase 1-like [K20782; EC 2.4.2.58]
- 123188154: arabinosyltransferase RRA2-like [K20783; EC 2.4.2.-]
